NAD metabolism in Coprococcus comes ATCC 27758
Subsystem of AGORA2 Coprococcus comes ATCC 27758, a genome-scale metabolic model of Coprococcus comes ATCC 27758, version 2.01. It holds 13 reactions and 13 genes.

1. L-aspartate oxidase, EC 1.4.3.16
   L-aspartate + Water + O2 => Hydrogen peroxide + Ammonium + Oxaloacetate  (cytosol)
   Genes: 470146.3.peg.2526 and 470146.3.peg.2527

2. L-aspartate oxidase, EC 1.4.3.16
   L-aspartate + O2 => Hydrogen peroxide + proton + Iminoaspartate  (cytosol)
   Genes: 470146.3.2526.peg or 470146.3.2527.peg

3. quinolinate synthase, EC 4.1.99.-
   Dihydroxyacetone phosphate + Iminoaspartate => 2 Water + hydrogenphosphate + quinolinate(2-)  (cytosol)
   Genes: 470146.3.2528.peg

4. Nicotinate-Nucleotide Diphosphorylase (Carboxylating), EC 2.4.2.19
   2 proton + 5-Phospho-alpha-D-ribose 1-diphosphate + quinolinate(2-) => Carbon dioxide + Nicotinate D-ribonucleotide + Diphosphate  (cytosol)
   Genes: 470146.3.2525.peg

5. Nicotinate-Nucleotide Adenylyltransferase, EC 2.7.7.1, 2.7.7.18
   ATP + proton + Nicotinate D-ribonucleotide => Deamino-NAD+ + Diphosphate  (cytosol)
   Genes: 470146.3.931.peg

6. NAD synthase (nh3), EC 6.3.1.5, 6.3.5.1
   ATP + Deamino-NAD+ + Ammonium => AMP + proton + Nicotinamide adenine dinucleotide + Diphosphate  (cytosol)
   Genes: 470146.3.523.peg

7. NAD Synthase (Glutamine-Hydrolysing), EC 6.3.5.1
   ATP + Deamino-NAD+ + L-glutamine + Water => AMP + L-glutamate + proton + Nicotinamide adenine dinucleotide + Diphosphate  (cytosol)
   Genes: 470146.3.peg.523

8. Nicotinate-nucleotide dimethylbenzimidazole phosphoribosyltransferase, EC 2.4.2.21
   5,6-Dimethylbenzimidazole + Nicotinate D-ribonucleotide => N1-(5-Phospho-alpha-D-ribosyl)-5,6-dimethylbenzimidazole + proton + Nicotinate  (cytosol)
   Genes: 470146.3.peg.1472

9. NAPRTase, EC 2.4.2.11
   proton + Nicotinate + 5-Phospho-alpha-D-ribose 1-diphosphate => Nicotinate D-ribonucleotide + Diphosphate  (cytosol)
   Genes: 470146.3.peg.240

10. L-aspartate oxidase, EC 1.4.3.16
   L-aspartate + FMN => Reduced FMN + proton + Iminoaspartate  (cytosol)
   Genes: 470146.3.peg.2526 or 470146.3.peg.2527

11. NAD Kinase, EC 2.7.1.23
   ATP + Nicotinamide adenine dinucleotide => ADP + proton + Nicotinamide adenine dinucleotide phosphate  (cytosol)
   Genes: 470146.3.peg.355

12. NAD kinase (dTTP), EC 2.7.1.23
   dTTP + Nicotinamide adenine dinucleotide => dTDP + proton + Nicotinamide adenine dinucleotide phosphate  (cytosol)
   Genes: 470146.3.peg.355

13. nicotinamide-nucleotide adenylyltransferase, EC 2.7.7.1, 2.7.7.18
   ATP + proton + NMN => Nicotinamide adenine dinucleotide + Diphosphate  (cytosol)
   Genes: 470146.3.peg.1346

Genes: 470146.3.peg.2526, 470146.3.peg.2527, 470146.3.2526.peg, 470146.3.2527.peg, 470146.3.peg.355, 470146.3.523.peg, 470146.3.peg.523, 470146.3.peg.240, 470146.3.peg.1346, 470146.3.931.peg, 470146.3.peg.1472, 470146.3.2525.peg, 470146.3.2528.peg